L-glutamate degradation IV

Organism: Zea mays CML333
Source: MaizeGDB_E2P2_CML333 E2P2 pathway table (computationally predicted pathway/genome database)

Identifier: PWY-4321
Synonyms: GABA shunt; 4-aminobutyrate shunt; γ-aminobutyrate shunt
Pathway class: L-glutamate Degradation
Evidence in the reference record: computational

Summary (from the reference record of this pathway):
4-aminobutanoate (GABA) is the major inhibitory neurotransmitter in the mammalian brain. Recent findings suggest that GABA has a role as a signal molecule in plants as well [PMID 15003233]. In both animals and plants GABA is produced by the cytosolic enzyme glutamate decarboxylase. GABA is degraded to succinate by the enzymes γ-aminobutyrate transaminase and NAD-dependent succinate semialdehyde dehydrogenase. The transamination of (GABA) with 2-oxoglutarate to form succinate semialdehyde was first discovered in mammalian brain [PMID 13044808]. The action of these three enzymes combined defines a short pathway known as the GABA shunt, since it channels glutamate into the the TCA cycle I (prokaryotic) bypassing two steps of that cycle. This eukaryotic pathway starts at the cytosol, where GABA is formed from glutamate. GABA then enters the mytochondrion, where the other two enzymes operate [PMID 15003233]. An alternative route of converting succinic semialdehyde is via the cytosolic enzyme γ-hydroxybutyrate dehydrogenase. The role of the alternative product 4-hydroxybutyrate in plants is unclear. While mammals only have 2-oxoglutarate-dependent GABA-transaminase (see GABA shunt), both 2-oxoglutarate-dependent and pyruvate-dependent GABA-transaminase activities have been detected in crude plant extracts. The physiological roles and significance of this pathway include: 1) Assimilates carbons from glutamate to succinate which then enters the TCA cycle and thus functions as part of the mechanism plants use to maintain the carbon-nitrogen balance; 2) Protects plants from oxidative stress by providing the mitochondrial respiratory chain with NADH and succinate, generated in the succinic semialdehyde dehydrogenase reaction; 3) Glutamate decarboxylase (GAD) is activated by acidic pH, and that the reaction catalyzed by GAD removes protons suggesting the pathway may also regulate the cytosolic pH balance; 4) The intermediate metabolite γ-aminobutyrate (GABA) is speculated to function as a nitrogen storage form, a deterrent of plant pathogen, an osmo-regulator, and a plant signal molecule involved in pollen tube growth. For a comprehensive review see [PMID 15003233].

Steps:
1. L-glutamate + H+ => 4-aminobutanoate + CO2 (EC 4.1.1.15; GLUTDECARBOX-RXN)
   enzyme: glutamate decarboxylase, encoded by Zm00026ab037100, Zm00026ab055750, Zm00026ab081620, Zm00026ab081710, Zm00026ab401240
2. 4-aminobutanoate + 2-oxoglutarate => succinate semialdehyde + L-glutamate (EC 2.6.1.19; GABATRANSAM-RXN)
   enzyme: 4-aminobutyrate--2-oxoglutarate transaminase, encoded by Zm00026ab070720, Zm00026ab091290, Zm00026ab169450, Zm00026ab172920, Zm00026ab188880, Zm00026ab195120, Zm00026ab433760
3. H+ + NADPH + succinate semialdehyde => NADP+ + 4-hydroxybutanoate (EC 1.1.1; RXN-11002)
   no enzyme is linked to this step in the database
4. 4-aminobutanoate + pyruvate => succinate semialdehyde + L-alanine (EC 2.6.1.96; RXN-6902)
   enzyme: 4-aminobutyrate--pyruvate transaminase, encoded by Zm00026ab070720, Zm00026ab169450, Zm00026ab172920, Zm00026ab188880, Zm00026ab195120, Zm00026ab433760
   follows step 1
5. succinate semialdehyde + H2O + NAD+ => succinate + NADH + 2 H+ (EC 1.2.1.24; SUCCINATE-SEMIALDEHYDE-DEHYDROGENASE-RXN)
   enzyme: succinate-semialdehyde dehydrogenase (NAD(+)), encoded by Zm00026ab183870, Zm00026ab209450, Zm00026ab235800
   follows step 2

Genes (15): Zm00026ab037100, Zm00026ab055750, Zm00026ab081620, Zm00026ab081710, Zm00026ab401240, Zm00026ab070720, Zm00026ab091290, Zm00026ab169450, Zm00026ab172920, Zm00026ab188880, Zm00026ab195120, Zm00026ab433760, Zm00026ab183870, Zm00026ab209450, Zm00026ab235800
